Organism: Saccharomonospora cyanea NA-134. Proteins placed by automatic annotation (unreviewed entries).

Sub-pathway: AMP from ADP
Step 1 of 1: adenylate kinase (EC 2.7.4.3). Genes: adk (SaccyDRAFT_0513, H5XGC2)
  AMP + ATP = 2 ADP [RHEA:12973]

Sub-pathway: AMP from adenine
Step 1 of 1: adenine phosphoribosyltransferase (EC 2.4.2.7). Genes: apt (SaccyDRAFT_1875, H5XIZ5)
  AMP + diphosphate = 5-phospho-alpha-D-ribose 1-diphosphate + adenine [RHEA:16609]

Pathway: AMP biosynthesis via salvage pathway (purine metabolism) in Saccharomonospora cyanea NA-134.
